Organism: Trochodendron aralioides
Source: MapMan bin assignment (PLAZA 5.0)

Exocyst complex (36):
TAR381G0063, TAR622G1211, TAR626G1187, TAR625G0620, TAR633G1932, TAR633G2387, TAR626G0550, TAR622G0403, TAR624G1248, TAR628G0150, TAR633G0528, TAR374G0165, TAR626G1093, TAR626G1357, TAR633G0511, TAR629G2422, TAR369G0252, TAR622G0662, TAR636G1434, TAR383G0765, TAR376G0660, TAR633G1951, TAR375G0541, TAR371G0881, TAR383G0455,
TAR636G0591, TAR381G0473, TAR623G1406, TAR624G0071, TAR625G1262, TAR383G0439, TAR381G0880, TAR365G1105, TAR623G0479, TAR636G1214, TAR369G1127

Exocytosis regulation (10):
TAR376G0780, TAR629G1429, TAR626G1479, TAR629G1823, TAR629G2778, TAR633G1372, TAR624G1444, TAR629G0843, TAR622G0087, TAR627G0914

Secretory (9):
TAR362G0444, TAR362G0946, TAR365G0117, TAR383G0562, TAR626G1505, TAR633G0103, TAR633G1303, TAR633G2330, TAR636G1598

MapMan bin: Vesicle trafficking > exocytic trafficking
Identifier: 22.5
Parent bin: Vesicle trafficking
Child terms with annotated genes: Vesicle trafficking > exocytic trafficking > Exocyst complex (36); Vesicle trafficking > exocytic trafficking > exocytosis regulation (10); Vesicle trafficking > exocytic trafficking > secretory vesicle trafficking (9)
